Organism: Olea europaea
Source: MapMan bin assignment (PLAZA 5.0)

Genes assigned to this bin (3):
- Oeu017688.1
- Oeu025667.1
- Oeu058558.1

MapMan bin: Protein biosynthesis > ribosome biogenesis > small ribosomal subunit (SSU) > SSU proteome > component RPS14
Identifier: 17.1.3.1.15
Parent bin: Protein biosynthesis > ribosome biogenesis > small ribosomal subunit (SSU) > SSU proteome
